# Citrate cycle (TCA cycle) - Lentilactobacillus laojiaonis
KEGG pathway llao00020
Organism: Lentilactobacillus laojiaonis (Prokaryotes > Bacteria > Bacilli > Lentilactobacillus)
Derived from the reference map by orthology, which does not show that the pathway is active here.
Only part of this genome's gene assignments is listed here.
Class: Metabolism > Carbohydrate metabolism

[Reactions]
* Fumarate <=> (S)-Malate. (S)-Malate <=> Fumarate + H2O (R01082, EC 4.2.1.2). Catalysed by fumarate hydratase, class II: LHL71_04870.
